Starch and sucrose metabolism in Ruminococcus albus 8
Subsystem of AGORA2 Ruminococcus albus 8, a genome-scale metabolic model of Ruminococcus albus 8, version 2.01. It holds 20 reactions and 28 genes.

reaction | equation | compartment | EC | gene rule | PMID
AMALT1: Amylomaltase (maltotriose) | Maltose + maltotriose → D-glucose + Maltotetraose | cytosol | 2.4.1.25 | CUS_RS06880 | -
14BDGGH: 1,4-beta-D-Glucan glucohydrolase | Cellohexaose + Water ⇌ Cellopentaose + D-glucose | cytosol | - | WP_002849453.1 or WP_002851633.1 or WP_002846949.1 | -
14BGGH: 1,4-beta-D-Glucan glucohydrolase | Cellopentaose + Water ⇌ Cellotetraose + D-glucose | cytosol | - | WP_002846949.1 or WP_002851633.1 or WP_002849453.1 | -
BDGGH: 1,4-beta-D-Glucan glucohydrolase | Cellotetraose + Water ⇌ Cellotriose + D-glucose | cytosol | - | WP_002851633.1 or WP_002846949.1 or WP_002849453.1 | -
CTGH: Cellotriose glucohydrolase | Cellotriose + Water ⇌ cellobiose + D-glucose | cytosol | - | WP_002851633.1 or WP_002846949.1 or WP_002849453.1 | -
BGLA: 1,4-beta-D-Glucan glucohydrolase | cellobiose + Water → 2 D-glucose | cytosol | 3.2.1.21 | (WP_002852979.1 or CUS_RS12535 or CUS_RS10495 or CUS_RS16935 or CUS_RS13325) or CUS_RS07930 or (WP_002849453.1 or WP_002851633.1 or WP_002846949.1) | -
BDGCNGH: 1,4-beta-D-Glucan glucohydrolase | Celloheptaose + Water ⇌ Cellohexaose + D-glucose | cytosol | - | WP_002849453.1 or WP_002851633.1 or WP_002846949.1 | -
DXTNAGH: Dextrin 6-alpha-D-glucanohydrolase | 5 Water + starch, structure 1 (1,6-{7[1,4-Glc], 4[1,4-Glc]}) ⇌ 1,4-alpha-D-glucan + 5 D-glucose | cytosol | - | WP_037277836.1 | -
G1PPT: D Glucose 1 phosphate D glucose 1 phosphate 6 phosphotransferase | 2 D-Glucose 1-phosphate + proton ⇌ Alpha-D-Glucose 1,6-bisphosphate + D-glucose | cytosol | - | WP_002847177.1 or WP_002850732.1 | -
MADGBG: beta-glucosidase (methyl-alpha-D-glucoside) | Water + alpha-Methyl-D-glucoside ⇌ D-glucose + methanol | cytosol | 3.2.1.21 | CUS_RS10495 or CUS_RS16935 or CUS_RS13325 or WP_002852979.1 or CUS_RS12535 | -
MBDGBG: beta-glucosidase | Water + beta-Methylglucoside ⇌ D-glucose + methanol | cytosol | 3.2.1.21 | CUS_RS12535 or WP_002852979.1 or CUS_RS16935 or CUS_RS13325 or CUS_RS10495 | -
S1FBFRCTSLT: Sucrose:sucrose 1F-beta-D-fructosyltransferase | 2 Sucrose ⇌ 1F-beta-D-Fructosylsucrose + D-glucose | cytosol | - | CUS_RS10500 or WP_002850587.1 or WP_002849341.1 | -
AMALT2: Amylomaltase (maltotetraose) | Maltose + Maltotetraose → D-glucose + maltopentaose | cytosol | 2.4.1.25 | CUS_RS06880 | -
AMALT3: Amylomaltase (maltopentaose) | Maltose + maltopentaose → D-glucose + Maltohexaose | cytosol | 2.4.1.25 | CUS_RS06880 | -
AMALT4: Amylomaltase (maltohexaose) | Maltose + Maltohexaose → D-glucose + maltoheptaose | cytosol | 2.4.1.25 | CUS_RS06880 | -
FFSD: beta-fructofuranosidase | Water + Sucrose 6-phosphate → D-Fructose + D-Glucose 6-phosphate | cytosol | 3.2.1.26 | - | -
GLCS1: glycogen synthase (ADPGlc) | ADP alpha-D-glucoside(2-) → ADP + Glycogen + proton | cytosol | 2.4.1.21 | CUS_RS11905 or CUS_RS14495 | -
GLCP: glycogen phosphorylase | Glycogen + hydrogenphosphate → D-Glucose 1-phosphate | cytosol | - | CUS_RS15920 or CUS_RS06890 | -
G16BPSi: 3 phospho D glyceroyl phosphate alpha D glucose 1 phosphate 6 phosphotransferase | 3-Phospho-D-glyceroyl phosphate + D-Glucose 1-phosphate → 3-Phospho-D-glycerate + Alpha-D-Glucose 1,6-bisphosphate | cytosol | - | WP_002850645.1 or WP_002850099.1 or WP_002852133.1 or CUS_RS14210 or CUS_RS09910 or CUS_RS10535 | -
MALTATr: maltose O-acetyltransferase | Acetyl-CoA + Maltose ⇌ Acetyl-maltose + Coenzyme A | cytosol | 2.3.1.79 | CUS_RS05490 or WP_002849836.1 | -